# Arginine biosynthesis - Candidatus Thioglobus sp. NP1
KEGG pathway thin00220
Organism: Candidatus Thioglobus sp. NP1 (Prokaryotes > Bacteria > other Gammaproteobacteria > Thioglobus)
Genes are placed on KEGG's reference pathway by orthology. The organism may not use every step.
Class: Metabolism > Amino acid metabolism

Ornithine biosynthesis, glutamate => ornithine (module M00028, complete in this genome)
1. L-Glutamate => N-Acetyl-L-glutamate. Acetyl-CoA + L-Glutamate <=> CoA + N-Acetyl-L-glutamate (R00259, EC 2.3.1.1). Catalysed by amino-acid N-acetyltransferase: CRN91_06350; glutamate N-acetyltransferase / amino-acid N-acetyltransferase: CRN91_04210.
2. N-Acetyl-L-glutamate => N-Acetyl-L-glutamate 5-phosphate. ATP + N-Acetyl-L-glutamate <=> ADP + N-Acetyl-L-glutamate 5-phosphate (R02649, EC 2.7.2.8). Catalysed by acetylglutamate kinase: argB (CRN91_08315).
3. N-Acetyl-L-glutamate 5-phosphate => N-Acetyl-L-glutamate 5-semialdehyde. N-Acetyl-L-glutamate 5-semialdehyde + Orthophosphate + NADP+ <=> N-Acetyl-L-glutamate 5-phosphate + NADPH + H+ (R03443, EC 1.2.1.38). Catalysed by N-acetyl-gamma-glutamyl-phosphate reductase: CRN91_01200.
4. N-Acetyl-L-glutamate 5-semialdehyde => N-Acetylornithine. N-Acetylornithine + 2-Oxoglutarate <=> N-Acetyl-L-glutamate 5-semialdehyde + L-Glutamate (R02283, EC 2.6.1.11). Catalysed by acetylornithine/N-succinyldiaminopimelate aminotransferase: CRN91_06670.
5. N-Acetylornithine <=> L-Ornithine. N-Acetylornithine + L-Glutamate <=> L-Ornithine + N-Acetyl-L-glutamate (R02282, EC 2.3.1.35). Catalysed by glutamate N-acetyltransferase / amino-acid N-acetyltransferase: CRN91_04210.

Arginine biosynthesis, ornithine => arginine (module M00844, complete in this genome)
1. Carbamoyl phosphate + L-Ornithine => L-Citrulline. Carbamoyl phosphate + L-Ornithine <=> Orthophosphate + L-Citrulline (R01398, EC 2.1.3.3). Catalysed by ornithine carbamoyltransferase: argF (CRN91_06675).
2. L-Citrulline + L-Aspartate => N-(L-Arginino)succinate. ATP + L-Citrulline + L-Aspartate <=> AMP + Diphosphate + N-(L-Arginino)succinate (R01954, EC 6.3.4.5). Catalysed by argininosuccinate synthase: CRN91_00295.
3. N-(L-Arginino)succinate => L-Arginine + Fumarate. N-(L-Arginino)succinate <=> Fumarate + L-Arginine (R01086, EC 4.3.2.1). Catalysed by argininosuccinate lyase: argH (CRN91_07730).

Ornithine-ammonia cycle (module M00978, partly present)
1. Ammonia => L-Glutamine. ATP + L-Glutamate + Ammonia <=> ADP + Orthophosphate + L-Glutamine (R00253, EC 6.3.1.2). Catalysed by glutamine synthetase: CRN91_04715, glnA (CRN91_06295), CRN91_07640, CRN91_08165.
2. L-Glutamine => Carbamoyl phosphate. 2 ATP + L-Glutamine + HCO3- + H2O <=> 2 ADP + Orthophosphate + L-Glutamate + Carbamoyl phosphate (R00575, EC 6.3.5.5). Catalysed by carbamoyl-phosphate synthase large subunit: carB (CRN91_03535); carbamoyl-phosphate synthase small subunit: CRN91_03530.
3. Carbamoyl phosphate => L-Citrulline. Reaction R01398 (argF), as in step 1 of module M00844.
4. L-Citrulline => N-(L-Arginino)succinate. Reaction R01954 (CRN91_00295), as in step 2 of module M00844.
5. N-(L-Arginino)succinate => L-Arginine. Reaction R01086 (argH), as in step 3 of module M00844.
6. L-Arginine => CO2 + Ammonia. Reaction R13308. No gene is listed for this step.

Further reactions
  L-Glutamine => Ammonia. L-Glutamine + H2O <=> L-Glutamate + Ammonia (R00256, EC 6.3.5.5). Catalysed by carbamoyl-phosphate synthase large subunit: carB; carbamoyl-phosphate synthase small subunit: CRN91_03530.
  2-Oxoglutarate => L-Glutamate. L-Aspartate + 2-Oxoglutarate <=> Oxaloacetate + L-Glutamate (R00355, EC 2.6.1.1). Catalysed by aspartate aminotransferase: CRN91_06845.

Modules complete in this genome
  Ornithine biosynthesis, glutamate => ornithine (M00028)
  Arginine biosynthesis, ornithine => arginine (M00844)
